Organism: Tripterygium wilfordii
Source: MapMan bin assignment (PLAZA 5.0)

Genes assigned to this bin (2):
- TWI34G1938
- TWI60G1549

MapMan bin: Solute transport > primary active transport > V-type ATPase complex > peripheral V1 subcomplex > subunit C
Identifier: 24.1.1.2.3
Parent bin: Solute transport > primary active transport > V-type ATPase complex > peripheral V1 subcomplex
